ihGlycopastoris (YeastsModels): Valine, leucine and isoleucine biosynthesis
Organism: Komagataella phaffii GS115
19 reactions and 8 genes.

reaction | equation | compartment | EC | gene rule | PMID
2-Acetolactate pyruvate-lyase (carboxylating) | Pyruvate_C3H4O3 + 2-(alpha-Hydroxyethyl)thiamine diphosphate_C14H23N4O8P2S => Thiamin diphosphate_C12H19N4O7P2S + 2-Acetolactate_C5H8O4 | mitochondrion | - | (PAS_chr2-1_0864) or (PAS_chr4_0228) | -
2-Acetolactate methylmutase | 2-Acetolactate_C5H8O4 => 3-Hydroxy-3-methyl-2-oxobutanoic acid_C5H8O4 | mitochondrion | - | PAS_chr1-1_0432 | -
(R)-2,3-Dihydroxy-3-methylbutanoate:NADP+ oxidoreductase | H+_H + NADPH_C21H30N7O17P3 + 3-Hydroxy-3-methyl-2-oxobutanoic acid_C5H8O4 => NADP+_C21H28N7O17P3 + (R)-2,3-Dihydroxy-3-methylbutanoate_C5H10O4 | mitochondrion | - | PAS_chr1-1_0432 | -
(R)-2,3-Dihydroxy-3-methylbutanoate hydro-lyase | (R)-2,3-Dihydroxy-3-methylbutanoate_C5H10O4 => H2O_H2O + 3-Methyl-2-oxobutanoic acid_C5H8O3 | mitochondrion | - | PAS_chr1-4_0458 | -
2,3-Dihydroxy-3-methylbutanoate hydro-lyase | (R)-2,3-Dihydroxy-3-methylpentanoate_C6H12O4 <=> H2O_H2O + (S)-3-Methyl-2-oxopentanoic acid_C6H10O3 | mitochondrion | - | PAS_chr1-4_0458 | -
(S)-2-Aceto-2-hydroxybutanoate pyruvate-lyase (carboxylating) | 2-(alpha-Hydroxyethyl)thiamine diphosphate_C14H23N4O8P2S + 2-Oxobutanoate_C4H6O3 => Thiamin diphosphate_C12H19N4O7P2S + (S)-2-Aceto-2-hydroxybutanoate_C6H10O4 | mitochondrion | - | (PAS_chr2-1_0864) or (PAS_chr4_0228) | -
(R)-2,3-Dihydroxy-3-methylpentanoate:NADP+ oxidoreductase | (S)-2-Aceto-2-hydroxybutanoate_C6H10O4 => (R)-3-Hydroxy-3-methyl-2-oxopentanoate_C6H10O4 | mitochondrion | - | PAS_chr1-1_0432 | -
(R)-2,3-Dihydroxy-3-methylpentanoate:NADP+ oxidoreductase | H+_H + NADPH_C21H30N7O17P3 + (R)-3-Hydroxy-3-methyl-2-oxopentanoate_C6H10O4 => NADP+_C21H28N7O17P3 + (R)-2,3-Dihydroxy-3-methylpentanoate_C6H12O4 | mitochondrion | - | PAS_chr1-1_0432 | -
2-Isopropylmalate hydro-lyase | (2S)-2-Isopropylmalate_C7H12O5 <=> H2O_H2O + 2-Isopropylmaleate_C7H10O4 | cytosol | - | PAS_chr2-1_0368 | -
3-Isopropylmalate hydro-lyase | H2O_H2O + 2-Isopropylmaleate_C7H10O4 <=> (2R,3S)-3-Isopropylmalate_C7H12O5 | cytosol | - | PAS_chr2-1_0368 | -
3-Isopropylmalate:NAD+ oxidoreductase | NAD+_C21H27N7O14P2 + (2R,3S)-3-Isopropylmalate_C7H12O5 <=> NADH_C21H29N7O14P2 + H+_H + (2S)-2-Isopropyl-3-oxosuccinate_C7H10O5 | cytosol | - | PAS_chr3_0039 | -
(2S)-2-Isopropyl-3-oxosuccinate | (2S)-2-Isopropyl-3-oxosuccinate_C7H10O5 => CO2_CO2 + 4-Methyl-2-oxopentanoate_C6H10O3 | cytosol | - | - | -
L-Leucine:2-oxoglutarate aminotransferase | L-Glutamate_C5H9NO4 + 4-Methyl-2-oxopentanoate_C6H10O3 <=> 2-Oxoglutarate_C5H6O5 + L-Leucine_C6H13NO2 | cytosol | - | PAS_chr4_0248 | -
L-Valine:2-oxoglutarate aminotransferase | 3-Methyl-2-oxobutanoic acid_C5H8O3 + L-Glutamate_C5H9NO4 <=> 2-Oxoglutarate_C5H6O5 + L-Valine_C5H11NO2 | cytosol | - | PAS_chr4_0248 | -
L-Valine:pyruvate aminotransferase | Pyruvate_C3H4O3 + L-Valine_C5H11NO2 <=> 3-Methyl-2-oxobutanoic acid_C5H8O3 + L-Alanine_C3H7NO2 | cytosol | - | PAS_chr1-4_0579 | -
D-citramalate synthase | H2O_H2O + Pyruvate_C3H4O3 + Acetyl-CoA_C23H38N7O17P3S => CoA_C21H36N7O16P3S + (R)-2-Methylmalate_C5H8O5 | cytosol | - | - | -
(R)-2-Methylmalate hydro-lyase | (R)-2-Methylmalate_C5H8O5 => H2O_H2O + 2-Methylmaleate_C5H6O4 | cytosol | - | - | -
3-isopropylmalate/(R)-2-methylmalate dehydratase | H2O_H2O + 2-Methylmaleate_C5H6O4 => D-erythro-3-Methylmalate_C5H8O5 | cytosol | - | - | -
(2R,3S)-3-methylmalate:NAD+ oxidoreductase | NAD+_C21H27N7O14P2 + D-erythro-3-Methylmalate_C5H8O5 => NADH_C21H29N7O14P2 + H+_H + CO2_CO2 + 2-Oxobutanoate_C4H6O3 | cytosol | - | PAS_chr3_0039 | -